# Glycosylphosphatidylinositol (GPI)-anchor biosynthesis - Ictalurus punctatus (channel catfish)
KEGG pathway ipu00563
Organism: Ictalurus punctatus (channel catfish) (Eukaryotes > Animals > Fishes > Siluriformes)
Projected from a reference pathway through KEGG orthologs, so not all of it need apply to this organism.
Class: Metabolism > Glycan biosynthesis and metabolism

## GPI-anchor biosynthesis, core oligosaccharide (module M00065, complete in this genome)
1. 1-Phosphatidyl-D-myo-inositol => (GlcNAc)1 (Ino-P)1. UDP-N-acetyl-D-glucosamine + 1-Phosphatidyl-D-myo-inositol <=> UDP + G00143 (R05916, EC 2.4.1.198). Catalysed by phosphatidylinositol N-acetylglucosaminyltransferase subunit A: piga (108266549); phosphatidylinositol N-acetylglucosaminyltransferase subunit H: pigh (108257596); phosphatidylinositol N-acetylglucosaminyltransferase subunit C: pigc (108257797); phosphatidylinositol N-acetylglucosaminyltransferase subunit Q: pigq (108278951); phosphatidylinositol N-acetylglucosaminyltransferase subunit P: pigp (108276905); dolichol phosphate-mannose biosynthesis regulatory protein: dpm2 (108260453); phosphatidylinositol N-acetylglucosaminyltransferase subunit Y: 128633495.
2. (GlcNAc)1 (Ino-P)1 => (GlcN)1 (Ino-P)1. G00143 + H2O <=> G00144 + Acetate (R05917, EC 3.5.1.89). Catalysed by N-acetylglucosaminylphosphatidylinositol deacetylase: pigl (108259871).
3. (GlcN)1 (Ino-P)1 => (GlcN)1 (Ino(acyl)-P)1. G00144 + Palmitoyl-CoA <=> G00145 + CoA (R05918, EC 2.3.-.-). Catalysed by glucosaminylphosphatidylinositol acyltransferase: pigw (108259696).
4. (GlcN)1 (Ino(acyl)-P)1 => (GlcN)1 (Ino(acyl)-P)1 (Man)1. Dolichyl phosphate D-mannose + G00145 <=> Dolichyl phosphate + G00146 (R05919, EC 2.4.1.-). Catalysed by GPI mannosyltransferase 1 subunit M: pigm (108256601); GPI mannosyltransferase 1 subunit X: pigx (108271221).
5. (GlcN)1 (Ino(acyl)-P)1 (Man)1 <=> (GlcN)1 (Ino(acyl)-P)1 (Man)2. G00146 + Dolichyl phosphate D-mannose <=> G13128 + Dolichyl phosphate (R12350, EC 2.4.1.-). Catalysed by GPI mannosyltransferase 2: pigv (108272547).
6. (GlcN)1 (Ino(acyl)-P)1 (Man)2 <=> (GlcN)1 (Ino(acyl)-P)1 (Man)2 (EtN)1 (P)1. G13128 + Phosphatidylethanolamine <=> G00148 + 1,2-Diacyl-sn-glycerol (R12351, EC 2.7.-.-). Catalysed by GPI ethanolamine phosphate transferase 1: pign (108256714).
7. (GlcN)1 (Ino(acyl)-P)1 (Man)2 (EtN)1 (P)1 => (GlcN)1 (Ino(acyl)-P)1 (Man)3 (EtN)1 (P)1. Dolichyl phosphate D-mannose + G00148 <=> Dolichyl phosphate + G00149 (R05922, EC 2.4.1.-). Catalysed by GPI mannosyltransferase 3: pigb (108264437).
8. (GlcN)1 (Ino(acyl)-P)1 (Man)3 (EtN)1 (P)1 => (GlcN)1 (Ino(acyl)-P)1 (Man)3 (EtN)2 (P)2. Phosphatidylethanolamine + G00149 <=> 1,2-Diacyl-sn-glycerol + G13044 (R08107, EC 2.7.-.-). Catalysed by GPI ethanolamine phosphate transferase 2/3 subunit F: pigf (100528157); GPI ethanolamine phosphate transferase 3 subunit O: pigo (108277222).
9. (GlcN)1 (Ino(acyl)-P)1 (Man)3 (EtN)2 (P)2 => (GlcN)1 (Ino(acyl)-P)1 (Man)3 (EtN)3 (P)3. Phosphatidylethanolamine + G13044 <=> 1,2-Diacyl-sn-glycerol + G13152 (R12702, EC 2.7.-.-). Catalysed by GPI ethanolamine phosphate transferase 2/3 subunit F: pigf; ethanolamine phosphate transferase 2 subunit G: pigg (108269156).

## GPI-anchor remodeling (module M00983, complete in this genome)
1. C22970 => C22971. C22970 + H2O <=> C22971 + Hexadecanoic acid (R13398, EC 3.-.-.-). Catalysed by GPI inositol-deacylase: pgap1 (108266695).
2. C22971 => C22963. C22971 + H2O <=> C22963 + Ethanolamine phosphate (R13399, EC 3.1.-.-). Catalysed by ethanolamine phosphate phosphodiesterase: mppe1 (100528633).
3. C22963 => C22964. C22963 + H2O <=> C22964 + Unsaturated fatty acid (R13394, EC 3.1.1.-). Catalysed by post-GPI attachment to proteins factor 3: pgap3 (108273852).
4. C22964 => C22965. C22964 + Stearoyl-CoA <=> C22965 + CoA (R13396, EC 2.3.1.-). Catalysed by post-GPI attachment to proteins factor 2: pgap2 (100528111).

## Further reactions
* (GlcN)1 (Ino(acyl)-P)1 (Man)4 (EtN)1 (P)1 + Phosphatidylethanolamine => (GlcN)1 (Ino(acyl)-P)1 (Man)4 (EtN)2 (P)2. Phosphatidylethanolamine + G00140 <=> 1,2-Diacyl-sn-glycerol + G00141 (R05923, EC 2.7.-.-). Catalysed by GPI ethanolamine phosphate transferase 2/3 subunit F: pigf; GPI ethanolamine phosphate transferase 3 subunit O: pigo.
* (GlcN)1 (Ino(acyl)-P)1 (Man)4 (EtN)2 (P)2 + Phosphatidylethanolamine => (GlcN)1 (Ino(acyl)-P)1 (Man)4 (EtN)3 (P)3. Phosphatidylethanolamine + G00141 <=> 1,2-Diacyl-sn-glycerol + G00151 (R05924, EC 2.7.-.-). Catalysed by GPI ethanolamine phosphate transferase 2/3 subunit F: pigf; ethanolamine phosphate transferase 2 subunit G: pigg.
* C22972 => Hexadecanoic acid + C22966. C22972 + H2O <=> C22966 + Hexadecanoic acid (R12687, EC 3.-.-.-). Catalysed by GPI inositol-deacylase: pgap1.
* C22966 => C22967. C22966 + H2O <=> C22967 + Unsaturated fatty acid (R13395, EC 3.1.1.-). Catalysed by post-GPI attachment to proteins factor 3: pgap3.
* (GlcN)1 (Man)3 (EtN)2 (P)2 (protein)1 (Ino-P)1 => (GalNAc)1 (GlcN)1 (Man)3 (EtN)2 (P)2 (protein)1 (Ino-P)1. UDP-N-acetyl-D-galactosamine + G13046 <=> UDP + G13350 (R13390). Catalysed by post-GPI attachment to proteins factor 4: pgap4 (108259509).
* (GalNAc)1 (GlcN)1 (Man)3 (EtN)2 (P)2 (protein)1 (Ino-P)1 => (Gal)1 (GalNAc)1 (GlcN)1 (Man)3 (EtN)2 (P)2 (protein)1 (Ino-P)1. UDP-D-galactose + G13350 <=> UDP + G13351 (R13391, EC 2.4.1.62). Catalysed by ganglioside galactosyltransferase: b3galt4 (108265547).

## Other genes on the map
* gpaa1 (108268193): GPI-anchor transamidase subunit GAA1 [K05289]
* pigk (108268126): GPI-anchor transamidase subunit K [K05290]
* pigs (108278760): GPI-anchor transamidase subunit S [K05291]
* pigt (108276100): GPI-anchor transamidase subunit T [K05292]
* pigu (108272600): GPI-anchor transamidase subunit U [K05293]

## Modules complete in this genome
* GPI-anchor biosynthesis, core oligosaccharide (M00065)
* GPI-anchor remodeling (M00983)
